UDP-alpha-D-xylose biosynthesis in Cupriavidus plantarum

Class: Nucleotide-sugar biosynthesis. Proteins placed by automatic annotation (unreviewed entries).

Other members. Genes: C7419_103100 (A0A316EMQ0)
